Organism: Phyllostachys edulis
Source: MapMan bin assignment (PLAZA 5.0)

Genes assigned to this bin (3):
- PH02Gene04985
- PH02Gene29932
- PH02Gene32613

MapMan bin: External stimuli response > salinity > SOS (Salt Overly Sensitive) signalling pathway > regulatory factor (SOS5)
Identifier: 26.6.1.4
Parent bin: External stimuli response > salinity > SOS (Salt Overly Sensitive) signalling pathway
